Organism: Cucumis sativus L.
Source: MapMan bin assignment (PLAZA 5.0)

Genes assigned to this bin (1):
- CsaV3_4G031270

MapMan bin: Cell cycle organisation > cell cycle control > cyclin-dependent regulation > cyclin-dependent protein kinase complex > catalytic component CDKE
Identifier: 13.1.1.2.5
Parent bin: Cell cycle organisation > cell cycle control > cyclin-dependent regulation > cyclin-dependent protein kinase complex
